A KEGG organism pathway
Organism: Natrarchaeobaculum sulfurireducens AArc-Mg (Prokaryotes > Archaea > Methanobacteriota > Natrarchaeobaculum)
Projected from a reference pathway through KEGG orthologs, so not all of it need apply to this organism.

## Reaction sequence 1
(1) Pyruvate => (R)-2-Methylmalate. Acetyl-CoA + Pyruvate + H2O <=> (R)-2-Methylmalate + CoA (R07399, EC 2.3.3.21). Catalysed by (R)-citramalate synthase: AArcMg_2022.
(2) (R)-2-Methylmalate <=> 2-Methylmaleate. (R)-2-Methylmalate <=> 2-Methylmaleate + H2O (R03896, EC 4.2.1.35). Catalysed by 3-isopropylmalate/(R)-2-methylmalate dehydratase large subunit: AArcMg_0801; 3-isopropylmalate/(R)-2-methylmalate dehydratase small subunit: AArcMg_0800.
(3) 2-Methylmaleate <=> D-erythro-3-Methylmalate. 2-Methylmaleate + H2O <=> D-erythro-3-Methylmalate (R03898, EC 4.2.1.35). Catalysed by 3-isopropylmalate/(R)-2-methylmalate dehydratase large subunit: AArcMg_0801; 3-isopropylmalate/(R)-2-methylmalate dehydratase small subunit: AArcMg_0800.
(4) D-erythro-3-Methylmalate <=> 2-Oxobutanoate. 2-Oxobutanoate + CO2 + NADH + H+ <=> D-erythro-3-Methylmalate + NAD+ (R00994, EC 1.1.1.85). Catalysed by 3-isopropylmalate dehydrogenase: AArcMg_0798.

## Further reactions
Pyruvate => (S)-2-Acetolactate. (S)-2-Acetolactate + CO2 <=> 2 Pyruvate (R00226, EC 2.2.1.6). Catalysed by acetolactate synthase I/II/III large subunit: AArcMg_1517, AArcMg_0805; acetolactate synthase I/III small subunit: AArcMg_0804.
L-threo-3-Methylaspartate <=> L-Glutamate (R00262, EC 5.4.99.1). Catalysed by methylaspartate mutase sigma subunit: AArcMg_1649, AArcMg_2813; methylaspartate mutase epsilon subunit: AArcMg_1648.
Propanoyl-CoA + Glyoxylate <=> L-erythro-3-Methylmalyl-CoA (R00934, EC 4.1.3.24). Catalysed by beta-methylmalyl-CoA/(S)-malyl-CoA lyase: AArcMg_4138.
L-erythro-3-Methylmalyl-CoA <=> 2-Methylfumaryl-CoA. L-erythro-3-Methylmalyl-CoA <=> 2-Methylfumaryl-CoA + H2O (R05076, EC 4.2.1.148). Catalysed by 2-methylfumaryl-CoA hydratase: AArcMg_4139, AArcMg_1646.
Itaconate <=> Itaconyl-CoA. ATP + Itaconate + CoA <=> ADP + Orthophosphate + Itaconyl-CoA (R02404, EC 6.2.1.5). Catalysed by succinyl-CoA synthetase alpha subunit: AArcMg_2449; succinyl-CoA synthetase beta subunit: AArcMg_2450.
Itaconyl-CoA <=> Itaconate. Succinyl-CoA + Itaconate <=> Succinate + Itaconyl-CoA (R02407, EC 2.8.3.-). Catalysed by itaconate CoA-transferase: AArcMg_4136.
(S)-2-Methylmalate <=> (3S)-Citramalyl-CoA. Succinyl-CoA + (S)-2-Methylmalate <=> Succinate + (3S)-Citramalyl-CoA (R03154, EC 2.8.3.22). Catalysed by itaconate CoA-transferase: AArcMg_4136.
L-threo-3-Methylaspartate => Mesaconate. L-threo-3-Methylaspartate <=> Mesaconate + Ammonia (R03696, EC 4.3.1.2). Catalysed by methylaspartate ammonia-lyase: AArcMg_1647.

The pathway described above: C5-Branched dibasic acid metabolism - Natrarchaeobaculum sulfurireducens AArc-Mg
KEGG pathway nag00660
Class: Metabolism > Carbohydrate metabolism

## Modules complete in this genome
Isoleucine biosynthesis, pyruvate => 2-oxobutanoate (M00535)
